A KEGG organism pathway
Organism: Xanthomonas sacchari (Prokaryotes > Bacteria > other Gammaproteobacteria > Xanthomonas)
Derived from the reference map by orthology, which does not show that the pathway is active here.

[Reaction sequence 1]
(1) Phosphatidate => CDP-diacylglycerol. CTP + Phosphatidate <=> Diphosphate + CDP-diacylglycerol (R01799, EC 2.7.7.41). Catalysed by phosphatidate cytidylyltransferase: SB85_05155, SB85_10950.
(2) CDP-diacylglycerol => Phosphatidylserine. CDP-diacylglycerol + L-Serine <=> CMP + Phosphatidylserine (R01800, EC 2.7.8.8). Catalysed by CDP-diacylglycerol---serine O-phosphatidyltransferase: SB85_02630, SB85_09555.
(3) Phosphatidylserine => Phosphatidylethanolamine. Phosphatidylserine <=> Phosphatidylethanolamine + CO2 (R02055, EC 4.1.1.65). Catalysed by phosphatidylserine decarboxylase: SB85_05810.

[Further reactions]
* 1,2-Diacyl-sn-glycerol => Phosphatidate. ATP + 1,2-Diacyl-sn-glycerol <=> ADP + Phosphatidate (R02240, EC 2.7.1.107). Catalysed by diacylglycerol kinase (ATP): SB85_08760.
* Phosphatidylcholine => Choline phosphate + 1,2-Diacyl-sn-glycerol. Phosphatidylcholine + H2O <=> 1,2-Diacyl-sn-glycerol + Choline phosphate (R01312, EC 3.1.4.3). Catalysed by phospholipase C: SB85_00235, SB85_18195.
* Phosphatidylcholine => 1-Acyl-sn-glycero-3-phosphocholine. Phosphatidylcholine + H2O <=> 1-Acyl-sn-glycero-3-phosphocholine + Fatty acid (R01315, EC 3.1.1.4). Catalysed by phospholipase A1/A2: SB85_03775.
* Phosphatidylcholine => 2-Acyl-sn-glycero-3-phosphocholine. Phosphatidylcholine + H2O <=> 2-Acyl-sn-glycero-3-phosphocholine + Fatty acid (R01316, EC 3.1.1.32). Catalysed by phospholipase A1/A2: SB85_03775.
* sn-Glycero-3-phosphocholine => sn-Glycerol 3-phosphate + Choline. sn-Glycero-3-phosphocholine + H2O <=> Choline + sn-Glycerol 3-phosphate (R01030, EC 3.1.4.46). Catalysed by glycerophosphoryl diester phosphodiesterase: SB85_07365, SB85_07980, SB85_10795.
* sn-Glycerol 3-phosphate <=> Glycerone phosphate. sn-Glycerol 3-phosphate + NAD+ <=> Glycerone phosphate + NADH + H+ (R00842, EC 1.1.1.94). Catalysed by glycerol-3-phosphate dehydrogenase (NAD(P)+): SB85_13750.
* sn-Glycerol 3-phosphate <=> Glycerone phosphate. sn-Glycerol 3-phosphate + NADP+ <=> Glycerone phosphate + NADPH + H+ (R00844, EC 1.1.1.94). Catalysed by glycerol-3-phosphate dehydrogenase (NAD(P)+): SB85_13750.
* sn-Glycerol 3-phosphate <=> Glycerone phosphate. sn-Glycerol 3-phosphate + FAD <=> Glycerone phosphate + FADH2 (R00848, EC 1.1.5.3). Catalysed by glycerol-3-phosphate dehydrogenase: SB85_15500.
* sn-Glycerol 3-phosphate => 1-Acyl-sn-glycerol 3-phosphate. sn-Glycerol 3-phosphate + Acyl-CoA <=> 1-Acyl-sn-glycerol 3-phosphate + CoA (R00851, EC 2.3.1.15). Catalysed by glycerol-3-phosphate O-acyltransferase: SB85_11990.
* Phosphatidylserine => 2-Acyl-sn-glycero-3-phosphoserine. Phosphatidylserine + H2O <=> 2-Acyl-sn-glycero-3-phosphoserine + Fatty acid (R04034, EC 3.1.1.32). Catalysed by phospholipase A1/A2: SB85_03775.
* Phosphatidylethanolamine => Ethanolamine phosphate + 1,2-Diacyl-sn-glycerol. Phosphatidylethanolamine + H2O <=> 1,2-Diacyl-sn-glycerol + Ethanolamine phosphate (R02052, EC 3.1.4.3). Catalysed by phospholipase C: SB85_00235, SB85_18195.
* Phosphatidylethanolamine => 1-Acyl-sn-glycero-3-phosphoethanolamine. Phosphatidylethanolamine + H2O <=> 1-Acyl-sn-glycero-3-phosphoethanolamine + Fatty acid (R02053, EC 3.1.1.4). Catalysed by phospholipase A1/A2: SB85_03775.
* sn-Glycero-3-phosphoethanolamine => Ethanolamine + sn-Glycerol 3-phosphate. sn-Glycero-3-phosphoethanolamine + H2O <=> Ethanolamine + sn-Glycerol 3-phosphate (R01470, EC 3.1.4.46). Catalysed by glycerophosphoryl diester phosphodiesterase: SB85_07365, SB85_07980, SB85_10795.
* Phosphatidylethanolamine => 2-Acyl-sn-glycero-3-phosphoethanolamine. Phosphatidylethanolamine + H2O <=> 2-Acyl-sn-glycero-3-phosphoethanolamine + Fatty acid (R02054, EC 3.1.1.32). Catalysed by phospholipase A1/A2: SB85_03775.
* CDP-diacylglycerol => Phosphatidate. CDP-diacylglycerol + H2O <=> CMP + Phosphatidate (R01797, EC 3.6.1.26). Catalysed by CDP-diacylglycerol pyrophosphatase: SB85_20010.
* CDP-diacylglycerol => Phosphatidylglycerophosphate. CDP-diacylglycerol + sn-Glycerol 3-phosphate <=> CMP + Phosphatidylglycerophosphate (R01801, EC 2.7.8.5). Catalysed by CDP-diacylglycerol---glycerol-3-phosphate 3-phosphatidyltransferase: SB85_20410.
* Phosphatidylglycerol => 1,2-Diacyl-sn-glycerol + 1,2-Diacyl-sn-glycerol. Phosphatidylglycerol + H2O <=> 1,2-Diacyl-sn-glycerol + sn-Glycerol 3-phosphate (R02027, EC 3.1.4.3). Catalysed by phospholipase C: SB85_00235, SB85_18195.
* Phosphatidylglycerol => Cardiolipin. 2 Phosphatidylglycerol <=> Cardiolipin + Glycerol (R07390, EC 2.7.8.-). Catalysed by cardiolipin synthase A/B: SB85_12260, SB85_12300, SB85_12695.

Name of this pathway: Glycerophospholipid metabolism - Xanthomonas sacchari
KEGG pathway xsa00564
Class: Metabolism > Lipid metabolism

[Modules complete in this genome]
* Phosphatidylethanolamine (PE) biosynthesis, PA => PS => PE (M00093)
